Pathway: Mismatch repair - Gloeomargaritales cyanobacterium VI4D9
KEGG pathway gcy03430
Organism: Gloeomargaritales cyanobacterium VI4D9 (Prokaryotes > Bacteria > Cyanobacteriota > unclassified Gloeomargaritales)
Projected from a reference pathway through KEGG orthologs, so not all of it need apply to this organism.
Only part of this genome's gene assignments is listed here.
Class: Genetic Information Processing > Replication and repair

Genes
  ligA (LQF76_05850): NAD-dependent DNA ligase LigA [K01972; EC 6.5.1.2]
  LQF76_06495: DNA polymerase III subunit alpha [K02337; EC 2.7.7.7]
  dnaN (LQF76_09380): DNA polymerase III subunit beta [K02338; EC 2.7.7.7]
  holA (LQF76_08615): DNA polymerase III subunit delta [K02340; EC 2.7.7.7]
  LQF76_06625: hypothetical protein [K02341; EC 2.7.7.7]
  LQF76_03125: DNA polymerase III subunit gamma\/tau [K02343; EC 2.7.7.7]
  mutS (LQF76_11910): DNA mismatch repair protein MutS [K03555]
  mutL (LQF76_02115): DNA mismatch repair protein MutL [K03572]
  pcrA (LQF76_08395): DNA helicase PcrA [K03657; EC 5.6.2.4]
  LQF76_06785: DNA adenine methylase [K06223; EC 2.1.1.72]
  LQF76_10210: DNA adenine methylase [K06223; EC 2.1.1.72]
  LQF76_10340: Dam family site-specific DNA-(adenine-N6)-methyltransferase [K06223; EC 2.1.1.72]
  recJ (LQF76_09215): single-stranded-DNA-specific exonuclease [K07462; EC 3.1.-.-]
